A KEGG organism pathway
Organism: Kazachstania africana (Eukaryotes > Fungi > Ascomycetes > Saccharomycetes)
Projected from a reference pathway through KEGG orthologs, so not all of it need apply to this organism.

## Reaction sequence 1 (genes listed for only part of it)
Step 1: 1-Phosphatidyl-D-myo-inositol => 1-Phosphatidyl-1D-myo-inositol 4-phosphate. ATP + 1-Phosphatidyl-D-myo-inositol <=> ADP + 1-Phosphatidyl-1D-myo-inositol 4-phosphate (R03361, EC 2.7.1.67). Catalysed by phosphatidylinositol 4-kinase A: KAFR0F03050 (KAFR_0F03050); phosphatidylinositol 4-kinase B: KAFR0D03930 (KAFR_0D03930).
Step 2: 1-Phosphatidyl-1D-myo-inositol 4-phosphate => 1-Phosphatidyl-D-myo-inositol 4,5-bisphosphate. ATP + 1-Phosphatidyl-1D-myo-inositol 4-phosphate <=> ADP + 1-Phosphatidyl-D-myo-inositol 4,5-bisphosphate (R03469, EC 2.7.1.68). Catalysed by 1-phosphatidylinositol-4-phosphate 5-kinase: KAFR0B06280 (KAFR_0B06280), KAFR0H01810 (KAFR_0H01810).
Step 3: 1-Phosphatidyl-D-myo-inositol 4,5-bisphosphate => D-myo-Inositol 1,4,5-trisphosphate. 1-Phosphatidyl-D-myo-inositol 4,5-bisphosphate + H2O <=> D-myo-Inositol 1,4,5-trisphosphate + 1,2-Diacyl-sn-glycerol (R03435, EC 3.1.4.11). Catalysed by phosphatidylinositol phospholipase C, delta: KAFR0B06460 (KAFR_0B06460).
Step 4: D-myo-Inositol 1,4,5-trisphosphate => 1D-myo-Inositol 1,3,4,5-tetrakisphosphate. Reaction R03433. No gene is listed for this step.

## Further reactions
1D-myo-Inositol 3-phosphate => myo-Inositol. 1D-myo-Inositol 3-phosphate + H2O <=> myo-Inositol + Orthophosphate (R01187, EC 3.1.3.25). Catalysed by myo-inositol-1(or 4)-monophosphatase: KAFR0E01450 (KAFR_0E01450), KAFR0J00460 (KAFR_0J00460).
1D-myo-Inositol 1,3,4,6-tetrakisphosphate => 1D-myo-Inositol 1,3,4,5,6-pentakisphosphate. ATP + 1D-myo-Inositol 1,3,4,6-tetrakisphosphate <=> ADP + 1D-myo-Inositol 1,3,4,5,6-pentakisphosphate (R03478, EC 2.7.1.140). Catalysed by inositol-polyphosphate multikinase: KAFR0B06020 (KAFR_0B06020).
1D-myo-Inositol 1,3,4,5,6-pentakisphosphate => Phytic acid. Phytic acid + ADP <=> 1D-myo-Inositol 1,3,4,5,6-pentakisphosphate + ATP (R05202, EC 2.7.1.158). Catalysed by inositol-pentakisphosphate 2-kinase: KAFR0K02240 (KAFR_0K02240).
1-Phosphatidyl-D-myo-inositol => Inositol 1-phosphate. 1-Phosphatidyl-D-myo-inositol + H2O <=> Inositol 1-phosphate + 1,2-Diacyl-sn-glycerol (R03332, EC 3.1.4.11). Catalysed by phosphatidylinositol phospholipase C, delta: KAFR0B06460.
Inositol 1-phosphate => myo-Inositol. Inositol 1-phosphate + H2O <=> myo-Inositol + Orthophosphate (R01185, EC 3.1.3.25). Catalysed by myo-inositol-1(or 4)-monophosphatase: KAFR0E01450, KAFR0J00460.
Glycerone phosphate => D-Glyceraldehyde 3-phosphate. D-Glyceraldehyde 3-phosphate <=> Glycerone phosphate (R01015, EC 5.3.1.1). Catalysed by triosephosphate isomerase (TIM): KAFR0H01310 (KAFR_0H01310).
myo-Inositol => 1-Phosphatidyl-D-myo-inositol. CDP-diacylglycerol + myo-Inositol <=> CMP + 1-Phosphatidyl-D-myo-inositol (R01802, EC 2.7.8.11). Catalysed by CDP-diacylglycerol--inositol 3-phosphatidyltransferase: KAFR0A05490 (KAFR_0A05490).
1-Phosphatidyl-D-myo-inositol => 1-Phosphatidyl-1D-myo-inositol 3-phosphate. ATP + 1-Phosphatidyl-D-myo-inositol <=> ADP + 1-Phosphatidyl-1D-myo-inositol 3-phosphate (R03362, EC 2.7.1.137). Catalysed by phosphatidylinositol 3-kinase: KAFR0H01890 (KAFR_0H01890).
1-Phosphatidyl-1D-myo-inositol 3-phosphate => 1-Phosphatidyl-D-myo-inositol. 1-Phosphatidyl-1D-myo-inositol 3-phosphate + H2O <=> 1-Phosphatidyl-D-myo-inositol + Orthophosphate (R03363, EC 3.1.3.67). Catalysed by phosphatidylinositol-3,4,5-trisphosphate 3-phosphatase and dual-specificity protein phosphatase PTEN: KAFR0J02170 (KAFR_0J02170).
Phosphatidylinositol-3,4,5-trisphosphate => 1-Phosphatidyl-D-myo-inositol 4,5-bisphosphate. Phosphatidylinositol-3,4,5-trisphosphate + H2O <=> 1-Phosphatidyl-D-myo-inositol 4,5-bisphosphate + Orthophosphate (R04513, EC 3.1.3.67). Catalysed by phosphatidylinositol-3,4,5-trisphosphate 3-phosphatase and dual-specificity protein phosphatase PTEN: KAFR0J02170.
1-Phosphatidyl-D-myo-inositol 4,5-bisphosphate => 1-Phosphatidyl-1D-myo-inositol 4-phosphate. 1-Phosphatidyl-D-myo-inositol 4,5-bisphosphate + H2O <=> 1-Phosphatidyl-1D-myo-inositol 4-phosphate + Orthophosphate (R04404, EC 3.1.3.36). Catalysed by synaptojanin: KAFR0B04520 (KAFR_0B04520), KAFR0J02020 (KAFR_0J02020), KAFR0K01150 (KAFR_0K01150).
1-Phosphatidyl-1D-myo-inositol 3-phosphate => 1-Phosphatidyl-1D-myo-inositol 3,5-bisphosphate. ATP + 1-Phosphatidyl-1D-myo-inositol 3-phosphate <=> ADP + 1-Phosphatidyl-1D-myo-inositol 3,5-bisphosphate (R05802, EC 2.7.1.150). Catalysed by 1-phosphatidylinositol-3-phosphate 5-kinase: KAFR0C04440 (KAFR_0C04440).
Phosphatidylinositol-3,4,5-trisphosphate => 1-Phosphatidyl-1D-myo-inositol 3,4-bisphosphate. Phosphatidylinositol-3,4,5-trisphosphate + H2O <=> 1-Phosphatidyl-1D-myo-inositol 3,4-bisphosphate + Orthophosphate (R09827, EC 3.1.3.36). Catalysed by synaptojanin: KAFR0B04520, KAFR0J02020, KAFR0K01150.
1-Phosphatidyl-1D-myo-inositol 3,5-bisphosphate => 1-Phosphatidyl-1D-myo-inositol 3-phosphate. 1-Phosphatidyl-1D-myo-inositol 3,5-bisphosphate + H2O <=> 1-Phosphatidyl-1D-myo-inositol 3-phosphate + Orthophosphate (R12124, EC 3.1.3.-). Catalysed by phosphatidylinositol 3,5-bisphosphate 5-phosphatase: KAFR0A08580 (KAFR_0A08580).
1-Phosphatidyl-1D-myo-inositol 4-phosphate => 1-Phosphatidyl-D-myo-inositol. 1-Phosphatidyl-1D-myo-inositol 4-phosphate + H2O <=> 1-Phosphatidyl-D-myo-inositol + Orthophosphate (R11680, EC 3.1.3.-). Catalysed by phosphatidylinositol 4-phosphatase: KAFR0E00190 (KAFR_0E00190).
myo-Inositol 4-phosphate => myo-Inositol. myo-Inositol 4-phosphate + H2O <=> myo-Inositol + Orthophosphate (R01186, EC 3.1.3.25). Catalysed by myo-inositol-1(or 4)-monophosphatase: KAFR0E01450, KAFR0J00460.
D-myo-Inositol 1,4,5-trisphosphate => 1D-myo-Inositol 1,4,5,6-tetrakisphosphate. ATP + D-myo-Inositol 1,4,5-trisphosphate <=> ADP + 1D-myo-Inositol 1,4,5,6-tetrakisphosphate (R05800, EC 2.7.1.151). Catalysed by inositol-polyphosphate multikinase: KAFR0B06020.
1D-myo-Inositol 1,4,5,6-tetrakisphosphate => 1D-myo-Inositol 1,3,4,5,6-pentakisphosphate. ATP + 1D-myo-Inositol 1,4,5,6-tetrakisphosphate <=> ADP + 1D-myo-Inositol 1,3,4,5,6-pentakisphosphate (R05801, EC 2.7.1.151). Catalysed by inositol-polyphosphate multikinase: KAFR0B06020.
Phytic acid => 1-Diphosinositol pentakisphosphate. ATP + Phytic acid <=> ADP + 1-Diphosinositol pentakisphosphate (R05799, EC 2.7.4.24). Catalysed by inositol-hexakisphosphate/diphosphoinositol-pentakisphosphate 1-kinase: KAFR0A05710 (KAFR_0A05710).
1-Diphosinositol pentakisphosphate => 1D-myo-Inositol 1,5-bis(diphosphate) 2,3,4,6-tetrakisphosphate. ATP + 1-Diphosinositol pentakisphosphate <=> ADP + 1D-myo-Inositol 1,5-bis(diphosphate) 2,3,4,6-tetrakisphosphate (R10548, EC 2.7.4.21). Catalysed by inositol-hexakisphosphate 5-kinase: KAFR0E01130 (KAFR_0E01130).
Phytic acid => 5-PP-InsP5. ATP + Phytic acid <=> ADP + 5-PP-InsP5 (R09087, EC 2.7.4.21). Catalysed by inositol-hexakisphosphate 5-kinase: KAFR0E01130.
5-PP-InsP5 => 1D-myo-Inositol 1,5-bis(diphosphate) 2,3,4,6-tetrakisphosphate. ATP + 5-PP-InsP5 <=> ADP + 1D-myo-Inositol 1,5-bis(diphosphate) 2,3,4,6-tetrakisphosphate (R08964, EC 2.7.4.24). Catalysed by inositol-hexakisphosphate/diphosphoinositol-pentakisphosphate 1-kinase: KAFR0A05710.
D-Glucose 6-phosphate <=> 1D-myo-Inositol 3-phosphate (R07324, EC 5.5.1.4). Catalysed by myo-inositol-1-phosphate synthase: KAFR0F01860 (KAFR_0F01860).

Name of this pathway: Inositol phosphate metabolism - Kazachstania africana
KEGG pathway kaf00562
Class: Metabolism > Carbohydrate metabolism
